Pathway: Sulfur relay system - Paracoccus mutanolyticus
KEGG pathway pmut04122
Organism: Paracoccus mutanolyticus (Prokaryotes > Bacteria > Alphaproteobacteria > Paracoccus)
Projected from a reference pathway through KEGG orthologs, so not all of it need apply to this organism.
Only part of this genome's gene assignments is listed here.
Class: Genetic Information Processing > Folding, sorting and degradation

Ubiquitin and ubiquitin-like proteins (Ubls) are signalling messengers that control many cellular functions, such as cell proliferation, apoptosis, and DNA repair. It is suggested that Ub-protein modification evolved from prokaryotic sulfurtransfer systems. Molybdenum cofactor (Moco) and thiamin are sulfur-containing cofactors whose biosynthesis includes a key sulfur transfer step that uses unique sulfur carrier proteins, MoaD and ThiS. Ubiquitin, MoaD, and ThiS are all structurally related proteins whose C-termini are activated through adenylation by homologous E1-like enzymes. s2T biosynthesis may share similar chemistry with Moco and thiamin synthesis. In Saccharomyces cerevisiae, Urm1 and Uba4 function as part of a ubl protein conjugation system, though they have sequence homology to bacterial sulfur-transfer enzymes and the ability to function in sulfur transfer.

[Interactions and regulation (reference wiring, genes placed by orthology)]
* moaD binds DPM13_08140 [moeZR].
* moaD activates DPM13_10445 [MOCS2B].
* DPM13_01515 [iscS] activates DPM13_08140 [moeZR].

[Genes]
* DPM13_10445: molybdenum cofactor biosynthesis protein MoaE [K03635; EC 2.8.1.12]
* moaD (DPM13_10450): sulfur-carrier protein [K03636]
* moaC (DPM13_13920): cyclic pyranopterin monophosphate synthase MoaC [K03637; EC 4.6.1.17]
* DPM13_14155: GTP 3',8-cyclase MoaA [K03639; EC 4.1.99.22]
* DPM13_04570: molybdopterin adenylyltransferase [K03831; EC 2.7.7.75]
* DPM13_01515: aminotransferase [K04487; EC 2.8.1.7]
* DPM13_08140: HesA/MoeB/ThiF family protein [K21147; EC 2.7.7.80, 2.7.7.-, 2.8.1.11, 2.8.1.-]
